Metabolic network rhea_NANEQ of Nanoarchaeum equitans (strain Kin4-M): one group of reactions.

- 4-demethylwyosine(37) in tRNA(Phe) + S-adenosyl-L-methionine <=> isowyosine(37) in tRNA(Phe) + S-adenosyl-L-homocysteine [generic compartment 1]. Genes: NEQ228
- a tRNA with a 3' CCA end + 2 CTP + ATP <=> 3 diphosphate + a tRNA with a 3' CCACCA end [generic compartment 1]. Genes: NEQ152

Group: reactions without an EC number
